A KEGG organism pathway
Organism: Strix uralensis (Ural owl) (Eukaryotes > Animals > Birds > Strigiformes)
Genes are placed on KEGG's reference pathway by orthology. The organism may not use every step.
Only part of this genome's gene assignments is listed here.

[Reactions]
* OPC8-CoA => trans-2-Enoyl-OPC8-CoA. OPC8-CoA + FAD <=> trans-2-Enoyl-OPC8-CoA + FADH2 (R07888, EC 1.3.3.6). Catalysed by acyl-CoA oxidase: ACOX3 (141942448), ACOX1 (141952261).
* 3-Oxo-OPC8-CoA => OPC6-CoA. OPC6-CoA + Acetyl-CoA <=> CoA + 3-Oxo-OPC8-CoA (R07891, EC 2.3.1.16). Catalysed by acetyl-CoA acyltransferase 1: ACAA1 (141943836).
* OPC6-CoA => trans-2-Enoyl-OPC6-CoA. OPC6-CoA + FAD <=> trans-2-Enoyl-OPC6-CoA + FADH2 (R07892, EC 1.3.3.6). Catalysed by acyl-CoA oxidase: ACOX3, ACOX1.
* 3-Oxo-OPC6-CoA => OPC4-CoA. OPC4-CoA + Acetyl-CoA <=> CoA + 3-Oxo-OPC6-CoA (R07895, EC 2.3.1.16). Catalysed by acetyl-CoA acyltransferase 1: ACAA1.
* OPC4-CoA => trans-2-Enoyl-OPC4-CoA. OPC4-CoA + FAD <=> trans-2-Enoyl-OPC4-CoA + FADH2 (R07896, EC 1.3.3.6). Catalysed by acyl-CoA oxidase: ACOX3, ACOX1.
* 3-Oxo-OPC4-CoA => (+)-7-Isojasmonic acid CoA. (+)-7-Isojasmonic acid CoA + Acetyl-CoA <=> CoA + 3-Oxo-OPC4-CoA (R07899, EC 2.3.1.16). Catalysed by acetyl-CoA acyltransferase 1: ACAA1.
* (9Z,12Z,15Z)-Octadecatrienoic acid => Stearidonic acid. (9Z,12Z,15Z)-Octadecatrienoic acid + Reduced acceptor + Oxygen <=> Stearidonic acid + Acceptor + 2 H2O (R07861, EC 1.14.19.-). Catalysed by acyl-CoA 6-desaturase (Delta-6 desaturase): 141950029.
* Phosphatidylcholine => (9Z,12Z,15Z)-Octadecatrienoic acid. Phosphatidylcholine + H2O <=> 1-Acyl-sn-glycero-3-phosphocholine + (9Z,12Z,15Z)-Octadecatrienoic acid (R07859, EC 3.1.1.4). Catalysed by secretory phospholipase A2: 141936015, PLA2G12A (141942856), PLA2G12B (141945728), PLA2G10 (141950525), PLA2G1B (141951316), PLA2G3 (141951437), 141953840, 141953842; phospholipase B1, membrane-associated: PLB1 (141941854); cytosolic phospholipase A2: PLA2G4F (141943145), PLA2G4A (141946776); calcium-independent phospholipase A2: PLA2G6 (141944509).

Name of this pathway: alpha-Linolenic acid metabolism - Strix uralensis (Ural owl)
KEGG pathway sura00592
Class: Metabolism > Lipid metabolism
